Ribosome - Microcystis aeruginosa
KEGG pathway mar03010
Organism: Microcystis aeruginosa (Prokaryotes > Bacteria > Cyanobacteriota > Microcystis)
Projected from a reference pathway through KEGG orthologs, so not all of it need apply to this organism.
Class: Genetic Information Processing > Translation

Genes
  rps1 (MAE_43910): 30S ribosomal protein S1 [K02945]
  nbp1 (MAE_06370): nucleic acid-binding protein [K02945]
  rps2 (MAE_44930): 30S ribosomal protein S2 [K02967]
  rps3 (MAE_57370): 30S ribosomal protein S3 [K02982]
  rps4 (MAE_32430): 30S ribosomal protein S4 [K02986]
  rps5 (MAE_57270): 30S ribosomal protein S5 [K02988]
  rps6 (MAE_11310): 30S ribosomal protein S6 [K02990]
  rps7 (MAE_42780): 30S ribosomal protein S7 [K02992]
  rps8 (MAE_57300): 30S ribosomal protein S8 [K02994]
  rps9 (MAE_52500): 30S ribosomal protein S9 [K02996]
  rps10 (MAE_42750): 30S ribosomal protein S10 [K02946]
  rps11 (MAE_52550): 30S ribosomal protein S11 [K02948]
  rps12 (MAE_42790): 30S ribosomal protein S12 [K02950]
  rps13 (MAE_52560): 30S ribosomal protein S13 [K02952]
  rps14 (MAE_53380): 30S ribosomal protein S14 [K02954]
  rps15 (MAE_06280): 30S ribosomal protein S15 [K02956]
  rps16 (MAE_57595): 30S ribosomal protein S16 [K02959]
  rps17 (MAE_57340): 30S ribosomal protein S17 [K02961]
  rps18 (MAE_48050): 30S ribosomal protein S18 [K02963]
  rps19 (MAE_57390): 30S ribosomal protein S19 [K02965]
  rps20 (MAE_54480): 30S ribosomal protein S20 [K02968]
  rps21 (MAE_27270): 30S ribosomal protein S21 [K02970]
  rpl1 (MAE_36630): 50S ribosomal protein L1 [K02863]
  rpl2 (MAE_57400): 50S ribosomal protein L2 [K02886]
  rpl3 (MAE_57430): 50S ribosomal protein L3 [K02906]
  rpl4 (MAE_57420): 50S ribosomal protein L4 [K02926]
  rpl5 (MAE_57310): 50S ribosomal protein L5 [K02931]
  rpl6 (MAE_57290): 50S ribosomal protein L6 [K02933]
  rpl12 (MAE_43885): 50S ribosomal protein L12 [K02935]
  rpl9 (MAE_07310): 50S ribosomal protein L9 [K02939]
  rpl10 (MAE_43870): 50S ribosomal protein L10 [K02864]
  rpl11 (MAE_36620): 50S ribosomal protein L11 [K02867]
  rpl13 (MAE_52510): 50S ribosomal protein L13 [K02871]
  rpl14 (MAE_57330): 50S ribosomal protein L14 [K02874]
  rpl15 (MAE_57260): 50S ribosomal protein L15 [K02876]
  rpl16 (MAE_57360): 50S ribosomal protein L16 [K02878]
  rpl17 (MAE_52530): 50S ribosomal protein L17 [K02879]
  rpl18 (MAE_57280): 50S ribosomal protein L18 [K02881]
  rpl19 (MAE_36590): 50S ribosomal protein L19 [K02884]
  rpl20 (MAE_43340): 50S ribosomal protein L20 [K02887]
  rpl21 (MAE_08010): 50S ribosomal protein L21 [K02888]
  rpl22 (MAE_57380): 50S ribosomal protein L22 [K02890]
  rpl23 (MAE_57410): 50S ribosomal protein L23 [K02892]
  rpl24 (MAE_57320): 50S ribosomal protein L24 [K02895]
  rpl25 (MAE_19600): 50S ribosomal protein L25 [K02897]
  rpl27 (MAE_08020): 50S ribosomal protein L27 [K02899]
  rpl28 (MAE_32000): 50S ribosomal protein L28 [K02902]
  rpl29 (MAE_57350): 50S ribosomal protein L29 [K02904]
  rpl31 (MAE_52490): 50S ribosomal protein L31 [K02909]
  rpl32 (MAE_46635): 50S ribosomal protein L32 [K02911]
  rpl33 (MAE_48040): 50S ribosomal protein L33 [K02913]
  rpl34 (MAE_04050): 50S ribosomal protein L34 [K02914]
  rpl35 (MAE_43350): 50S ribosomal protein L35 [K02916]
  rpl36 (MAE_52565): 50S ribosomal protein L36 [K02919]
  rrn16S_1 (MAE_r001): 16S ribosomal RNA [K01977]
  rrn16S_2 (MAE_r008): 16S ribosomal RNA [K01977]
  rrn23S_1 (MAE_r002): 23S ribosomal RNA [K01980]
  rrn23S_2 (MAE_r007): 23S ribosomal RNA [K01980]
  rrn5S_1 (MAE_r003): 5S ribosomal RNA [K01985]
  rrn5S_2 (MAE_r006): 5S ribosomal RNA [K01985]
